Path2Models BMID000000141184: N-Glycan biosynthesis
Organism: Hyphomicrobium sp. (strain MC1)
1 reaction and 1 gene.
The model assigns no subsystems; reactions are grouped by the KEGG pathway of their KEGG reaction, so a group may be only a fragment of its pathway. Arrows are two-way because the pipeline did not curate directions.

1. GDPmannose:dolichyl-phosphate O-beta-D-mannosyltransferase, EC 2.4.1.83
   H(+) + GDP-alpha-D-mannose + Dolichyl phosphate ⇌ Dolichyl phosphate D-mannose + GDP(2-)  (intracellular)
   Genes: HYPMC_1440
   KEGG R01009